Tyrosine metabolism in Ogataea polymorpha
Subsystem of GAPFILLING (hanpo-GEM), a genome-scale metabolic model of Ogataea polymorpha. It holds 33 reactions and 19 genes.

- acetaldehyde + H+ + NADH → ethanol + NAD in the mitochondrion. mitochondrial alcohol dehydrogenase (EC 1.1.1.1), encoded by Hanpo2_15412 or Hanpo2_82460. Included by getModelFromHomology
- 2-methylbutanal + H+ + NADH → 2-methylbutanol + NAD in the cytoplasm. aldehyde dehydrogenase (2-methylbutanol, NAD) (EC 1.1.1.-, 1.1.1.1, 1.1.1.284), encoded by Hanpo2_15412 or Hanpo2_82460 or Hanpo2_97210. Included by getModelFromHomology
- 2-methylbutanal + H+ + NADH → 2-methylbutanol + NAD in the mitochondrion. aldehyde dehydrogenase (2-methylbutanol, NAD) (EC 1.1.1.1), encoded by Hanpo2_15412 or Hanpo2_82460. Included by getModelFromHomology
- H+ + NADH + phenylacetaldehyde → 2-phenylethanol + NAD in the cytoplasm. aldehyde dehydrogenase (2-phenylethanol, NAD) (EC 1.1.1.-, 1.1.1.1, 1.1.1.284), encoded by Hanpo2_15412 or Hanpo2_82460 or Hanpo2_97210. Included by getModelFromHomology
- H+ + NADH + phenylacetaldehyde → 2-phenylethanol + NAD in the mitochondrion. aldehyde dehydrogenase (2-phenylethanol, NAD) (EC 1.1.1.1), encoded by Hanpo2_15412 or Hanpo2_82460. Included by getModelFromHomology
- 3-aminopropanal + H2O + NAD → beta-alanine + 2 H+ + NADH in the cytoplasm. aldehyde dehydrogenase (3-aminopropanal, NAD) (EC 1.2.1.3), encoded by Hanpo2_16609 or Hanpo2_16656 or Hanpo2_16764 or Hanpo2_50694 or Hanpo2_92047 or Hanpo2_92307 or Hanpo2_94101 or Hanpo2_98060. Included by getModelFromHomology
- 3-methylbutanal + H+ + NADH → isoamylol + NAD in the cytoplasm. aldehyde dehydrogenase (isoamyl alcohol, NAD) (EC 1.1.1.-, 1.1.1.1, 1.1.1.284), encoded by Hanpo2_15412 or Hanpo2_82460 or Hanpo2_97210. Included by getModelFromHomology
- 3-methylbutanal + H+ + NADH → isoamylol + NAD in the mitochondrion. aldehyde dehydrogenase (isoamyl alcohol, NAD) (EC 1.1.1.1), encoded by Hanpo2_15412 or Hanpo2_82460. Included by getModelFromHomology
- H+ + isobutyraldehyde + NADH → isobutanol + NAD in the cytoplasm. aldehyde dehydrogenase (isobutyl alcohol, NAD) (EC 1.1.1.-, 1.1.1.1, 1.1.1.284), encoded by Hanpo2_15412 or Hanpo2_82460 or Hanpo2_97210. Included by getModelFromHomology
- H+ + isobutyraldehyde + NADH → isobutanol + NAD in the mitochondrion. aldehyde dehydrogenase (isobutyl alcohol, NAD) (EC 1.1.1.1), encoded by Hanpo2_15412 or Hanpo2_82460. Included by getModelFromHomology
- H2O + NAD + phenylacetaldehyde → 2 H+ + NADH + phenylacetic acid in the cytoplasm. aldehyde dehydrogenase (phenylacetaldehyde, NAD) (EC 1.2.1.3), encoded by Hanpo2_16609 or Hanpo2_16656 or Hanpo2_16764 or Hanpo2_50694 or Hanpo2_92047 or Hanpo2_92307 or Hanpo2_94101. Included by getModelFromHomology
- H+ + indol-3-ylacetaldehyde + NADH → NAD + tryptophol in the cytoplasm. aldehyde dehydrogenase (tryptophol, NAD) (EC 1.1.1.-, 1.1.1.1, 1.1.1.284), encoded by Hanpo2_15412 or Hanpo2_82460 or Hanpo2_97210. Included by getModelFromHomology
- H+ + indol-3-ylacetaldehyde + NADH → NAD + tryptophol in the mitochondrion. aldehyde dehydrogenase (tryptophol, NAD) (EC 1.1.1.1), encoded by Hanpo2_15412 or Hanpo2_82460. Included by getModelFromHomology
- formaldehyde + glutathione + NAD → H+ + NADH + S-formylglutathione in the cytoplasm. formaldehyde dehydrogenase (EC 1.1.1.-, 1.1.1.1, 1.1.1.284), encoded by Hanpo2_97210. Included by getModelFromHomology
- H2O + NADP(+) + succinic semialdehyde → 2 H+ + NADPH + succinate in the cytoplasm. succinate-semialdehyde dehydrogenase (NADP) (EC 1.2.1.16), encoded by Hanpo2_16609 or Hanpo2_16656 or Hanpo2_16764 or Hanpo2_50694 or Hanpo2_92047 or Hanpo2_92307 or Hanpo2_94101. Included by getModelFromHomology
- 2-oxoadipic acid + L-glutamate ⇌ 2-oxoglutarate + L-2-aminoadipate in the cytoplasm. 2-aminoadipate transaminase (EC 2.6.1.39, 2.6.1.57, 2.6.1.7), encoded by Hanpo2_100208 or Hanpo2_15646 or Hanpo2_17449 or Hanpo2_81781 or Hanpo2_98096. Included by getModelFromHomology
- 2-oxoglutarate + L-aspartate ⇌ L-glutamate + oxaloacetate in the cytoplasm. aspartate transaminase (EC 2.6.1.1), encoded by Hanpo2_15884 or Hanpo2_96725. Included by getModelFromHomology
- 3-(imidazol-4-yl)-2-oxopropyl dihydrogen phosphate + L-glutamate → 2-oxoglutarate + L-histidinol phosphate in the cytoplasm. histidinol-phosphate transaminase (EC 2.6.1.9), encoded by Hanpo2_102119. Included by getModelFromHomology
- 2-oxoglutarate + erythro-4-hydroxy-L-glutamic acid → 4-hydroxy-2-oxoglutarate + L-glutamate in the cytoplasm. L-erythro-4-hydroxyglutamate:2-oxoglutarate aminotransferase (EC 2.6.1.1), encoded by Hanpo2_15884 or Hanpo2_96725. Included by getModelFromHomology
- 2-oxoglutarate + L-phenylalanine ⇌ keto-phenylpyruvate + L-glutamate in the cytoplasm. phenylalanine transaminase (EC 2.6.1.39, 2.6.1.57), encoded by Hanpo2_17449 or Hanpo2_98096. Included by getModelFromHomology
- L-phenylalanine + pyruvate ⇌ keto-phenylpyruvate + L-alanine in the cytoplasm. phenylalanine transaminase (EC 2.6.1.57, 2.6.1.7), encoded by Hanpo2_17449 or Hanpo2_98096. Included by getModelFromHomology
- keto-phenylpyruvate + L-tryptophan → indole-3-pyruvate + L-phenylalanine in the cytoplasm. tryptophan transaminase (EC 2.6.1.57, 2.6.1.7), encoded by Hanpo2_17449 or Hanpo2_98096. Included by getModelFromHomology
- 3-(4-hydroxyphenyl)pyruvate + L-alanine ⇌ L-tyrosine + pyruvate in the cytoplasm. tyrosine transaminase (EC 2.6.1.57, 2.6.1.7), encoded by Hanpo2_17449 or Hanpo2_98096. Included by getModelFromHomology
- 3-(4-hydroxyphenyl)pyruvate + L-glutamate ⇌ 2-oxoglutarate + L-tyrosine in the cytoplasm. tyrosine transaminase (EC 2.6.1.39, 2.6.1.57), encoded by Hanpo2_17449 or Hanpo2_98096. Included by getModelFromHomology
- 2-oxoglutarate + L-tryptophan → indole-3-pyruvate + L-glutamate in the cytoplasm. tryptophan transaminase (EC 2.6.1.39, 2.6.1.57), encoded by Hanpo2_17449 or Hanpo2_98096. Included by getModelFromHomology
- ethanol + NAD → acetaldehyde + H+ + NADH in the cytoplasm. alcohol dehydrogenase (ethanol to acetaldehyde) (EC 1.1.1.1), encoded by Hanpo2_15412 or Hanpo2_82460. Included by getModelFromHomology
- acetaldehyde + H+ + NADH → ethanol + NAD in the cytoplasm. alcohol dehydrogenase, (acetaldehyde to ethanol) (EC 1.1.1.1), encoded by Hanpo2_15412 or Hanpo2_82460. Included by getModelFromHomology
- acetaldehyde + H2O + NAD → acetate + H+ + NADH in the cytoplasm. acetaldehyde dehydrogenase (EC 1.2.1.3), encoded by Hanpo2_16609 or Hanpo2_16656 or Hanpo2_16764 or Hanpo2_50694 or Hanpo2_92047 or Hanpo2_92307 or Hanpo2_94101 or Hanpo2_98060. Included by getModelFromHomology
- L-glutamate + oxaloacetate → 2-oxoglutarate + L-aspartate in the mitochondrion. aspartate transaminase (EC 2.6.1.1), encoded by Hanpo2_15884 or Hanpo2_96725. Included by getModelFromHomology
- 2-oxoglutarate + erythro-4-hydroxy-L-glutamic acid → 4-hydroxy-2-oxoglutarate + L-glutamate in the mitochondrion. L-erythro-4-hydroxyglutamate:2-oxoglutarate aminotransferase (EC 2.6.1.1), encoded by Hanpo2_15884 or Hanpo2_96725. Included by getModelFromHomology
- 2-oxoglutarate + L-aspartate ⇌ L-glutamate + oxaloacetate in the peroxisome. aspartate transaminase (EC 2.6.1.1), encoded by Hanpo2_15884 or Hanpo2_96725. Included by getModelFromHomology
- 3-(4-hydroxyphenyl)pyruvate + L-glutamate → 2-oxoglutarate + L-tyrosine in the peroxisome. tyrosine transaminase (EC 2.6.1.1), encoded by Hanpo2_15884 or Hanpo2_96725. Included by getModelFromHomology
- 2-oxoglutarate + erythro-4-hydroxy-L-glutamic acid → 4-hydroxy-2-oxoglutarate + L-glutamate in the peroxisome. L-erythro-4-hydroxyglutamate:2-oxoglutarate aminotransferase (EC 2.6.1.1), encoded by Hanpo2_15884 or Hanpo2_96725. Included by getModelFromHomology

Genes: Hanpo2_100208, Hanpo2_15646, Hanpo2_17449, Hanpo2_81781, Hanpo2_98096, Hanpo2_15412, Hanpo2_82460, Hanpo2_97210, Hanpo2_16609, Hanpo2_16656, Hanpo2_16764, Hanpo2_50694, Hanpo2_92047, Hanpo2_92307, Hanpo2_94101, Hanpo2_98060, Hanpo2_15884, Hanpo2_96725, Hanpo2_102119